S-adenosyl-L-methionine biosynthesis in Achromobacter pestifer

Class: Amino-acid biosynthesis. Proteins placed by automatic annotation (unreviewed entries).

Sub-pathway: S-adenosyl-L-methionine from L-methionine
Step 1 of 1: methionine adenosyltransferase (EC 2.5.1.6). Genes: metK (LMG3431_04730, A0A6S6ZVL2), metK (FOC84_13995, A0A7D4DXJ5)
  L-methionine + ATP + H2O = S-adenosyl-L-methionine + phosphate + diphosphate [RHEA:21080]
